MapMan bin: Chromatin organisation > histone chaperone activities > CAF1 histone chaperone complex > component CAF1b/FAS2
Species: Setaria italica
Database: MapMan bin assignment (PLAZA 5.0)
Identifier: 12.2.1.2
Parent bin: Chromatin organisation > histone chaperone activities > CAF1 histone chaperone complex

Genes assigned to this bin (1):
- Seita.6G008100
